DNA damage response > base excision repair (BER) > bifunctional glycosylase-lyase and endonuclease (NTH)
Capsicum annuum, MapMan bin assignment (PLAZA 5.0)

Identifier: 14.5.11
Parent bin: DNA damage response > base excision repair (BER)

Genes assigned to this bin (3):
- CAN.G80.26
- CAN.G65.181
- CAN.G749.19
